One subsystem of Lactobacillus_kitasatonis_MAG_01_testmultiplegenomes (TheMEMOLab/SalmonMicrobialGenomeAtlas_SMGA), a genome-scale metabolic model of Lactobacillus kitasatonis: 4 reactions and 3 genes.

reaction | equation | compartment | EC | gene rule | PMID
Dimethylallyltranstransferase | Dimethylallyl diphosphate + Isopentenyl diphosphate => Geranyl diphosphate + Diphosphate | cytosol | 2.5.1.1 | - | -
Geranyltranstransferase | Geranyl diphosphate + Isopentenyl diphosphate => Farnesyl diphosphate + Diphosphate | cytosol | 2.5.1.10 | Lactobacillus_kitasatonis_MAG_01__testmultiplegenomes.RAST.CDS.537 | -
Farnesyltranstransferase (Trans, Trans, Cis-Geranylgeranyl Diphosphate-Generating) | Farnesyl diphosphate + Isopentenyl diphosphate => Diphosphate + trans,trans,cis-Geranylgeranyl diphosphate | cytosol | 2.5.1.- | Lactobacillus_kitasatonis_MAG_01__testmultiplegenomes.RAST.CDS.1528 | -
(R)-Mevalonate:NADP+ Oxidoreductase (Coa Acylating) | CoA + (R)-mevalonate + 2 NADP+ <=> 2 H+ + Hydroxymethylglutaryl-CoA + 2 NADPH | cytosol | - | Lactobacillus_kitasatonis_MAG_01__testmultiplegenomes.RAST.CDS.631 | -

Genes: Lactobacillus_kitasatonis_MAG_01__testmultiplegenomes.RAST.CDS.1528, Lactobacillus_kitasatonis_MAG_01__testmultiplegenomes.RAST.CDS.537, Lactobacillus_kitasatonis_MAG_01__testmultiplegenomes.RAST.CDS.631

Subsystem: Cholesterol metabolism